# Cellular respiration > oxidative phosphorylation > ATP synthase complex > membrane MF0 subcomplex > subunit a

Organism: Manihot esculenta
Source: MapMan bin assignment (MapMan store resource 540)

Genes assigned to this bin (1):
- yp_009709929.1

Identifier: 2.4.6.1.1
Parent bin: Cellular respiration > oxidative phosphorylation > ATP synthase complex > membrane MF0 subcomplex
